Organism: Seriola dumerili. Proteins placed by automatic annotation (unreviewed entries).

Sub-pathway: (R)-mevalonate from acetyl-CoA
Step 2 of 3: hydroxymethylglutaryl-CoA synthase (EC 2.3.3.10). Genes: ENSSDUG00000021303.1 (A0A3B4VFI8)
  acetoacetyl-CoA + acetyl-CoA + H2O = (3S)-3-hydroxy-3-methylglutaryl-CoA + CoA + H(+) [RHEA:10188]
Step 3 of 3: hydroxymethylglutaryl-CoA reductase (NADPH) (EC 1.1.1.34). Genes: ENSSDUG00000009356.1 (A0A3B4U3Y0), ENSSDUG00000023408.1 (A0A3B4VPQ2)
  (R)-mevalonate + 2 NADP(+) + CoA = (3S)-3-hydroxy-3-methylglutaryl-CoA + 2 NADPH + 2 H(+) [RHEA:15989]

Pathway: (R)-mevalonate biosynthesis (metabolic intermediate biosynthesis) in Seriola dumerili.
